Organism: Nitrosospira multiformis ATCC 25196. Proteins placed by automatic annotation (unreviewed entries).

Sub-pathway: L-threonine from L-aspartate
Step 1 of 5: aspartate kinase (EC 2.7.2.4). Genes: Nmul_A1941 (Q2Y7N5)
  L-aspartate + ATP = 4-phospho-L-aspartate + ADP [RHEA:23776]
Step 2 of 5: aspartate-semialdehyde dehydrogenase (EC 1.2.1.11). Genes: asd (Nmul_A1917, Q2Y7Q9)
  L-aspartate 4-semialdehyde + phosphate + NADP(+) = 4-phospho-L-aspartate + NADPH + H(+) [RHEA:24284]

Not placed at a step:
Other members. Genes: Nmul_A1551 (Q2Y8R7)

Pathway: L-threonine biosynthesis (amino-acid biosynthesis) in Nitrosospira multiformis ATCC 25196.
